Selenocysteinyl-tRNA(Sec) biosynthesis in Mogibacterium pumilum

Class: Aminoacyl-tRNA biosynthesis. Proteins placed by automatic annotation (unreviewed entries).

Sub-pathway: L-seryl-tRNA(Sec) from L-serine and tRNA(Sec)
Step 1 of 1: serine--tRNA ligase (EC 6.1.1.11). Genes: serS (AXF17_02405, A0A223AR54)
  tRNA(Sec) + L-serine + ATP = L-seryl-tRNA(Sec) + AMP + diphosphate + H(+) [RHEA:42580]
  tRNA(Ser) + L-serine + ATP = L-seryl-tRNA(Ser) + AMP + diphosphate + H(+) [RHEA:12292]

Sub-pathway: selenocysteinyl-tRNA(Sec) from L-seryl-tRNA(Sec) (bacterial route)
Step 1 of 1: L-seryl-tRNA(Sec) selenium transferase (EC 2.9.1.1). Genes: selA (AXF17_03820, A0A223ARR4)
  L-seryl-tRNA(Sec) + selenophosphate + H(+) = L-selenocysteinyl-tRNA(Sec) + phosphate [RHEA:22728]
